Protein glycosylation in Mayetiola destructor

Class: Protein modification. Proteins placed by automatic annotation (unreviewed entries).

Other members. Genes: A9YES0, D1MLM6
